MapMan bin: RNA processing > pre-mRNA splicing > U2-type-intron-specific major spliceosome > U2 small nuclear ribonucleoprotein particle (snRNP) > pre-mRNA splicing factor (SPF31)
Species: Fragaria vesca
Database: MapMan bin assignment (PLAZA 5.0)
Identifier: 16.2.1.2.7
Parent bin: RNA processing > pre-mRNA splicing > U2-type-intron-specific major spliceosome > U2 small nuclear ribonucleoprotein particle (snRNP)

Genes assigned to this bin (1):
- FvH4_5g27361
